Organism: Triticum aestivum
Source: PlantRegMap (part 7 of 15)

Genes with the motif in their promoter, continued:
Traes_2DL_402E2E64A Traes_2DL_408668695 Traes_2DL_4117607BD Traes_2DL_4155CF7F1 Traes_2DL_41666605D Traes_2DL_41EF8C485 Traes_2DL_4233851FC Traes_2DL_4304CCAF6 Traes_2DL_437FFAD8D Traes_2DL_43C7643F7 Traes_2DL_43F0EFCB2 Traes_2DL_4420EBD30 Traes_2DL_4479D270F Traes_2DL_4483CF89D Traes_2DL_450D5241D Traes_2DL_45AE8A157 Traes_2DL_474460904 Traes_2DL_475361549 Traes_2DL_478754193 Traes_2DL_47DD8A58A Traes_2DL_47E335BA6 Traes_2DL_48377B698 Traes_2DL_4892D0837 Traes_2DL_489577E46 Traes_2DL_48976AF59
Traes_2DL_491C32D75 Traes_2DL_49E6A70FB Traes_2DL_49F25C5EC Traes_2DL_4ABC23364 Traes_2DL_4AD6A050F Traes_2DL_4ADA8D564 Traes_2DL_4B485A24E Traes_2DL_4B9D190F8 Traes_2DL_4CA1F7748 Traes_2DL_4CE58D5A51 Traes_2DL_4CFD341D6 Traes_2DL_4F270FCB3 Traes_2DL_4F35F027D Traes_2DL_50A85C4AC Traes_2DL_529E6D77D Traes_2DL_540050272 Traes_2DL_544758A7F Traes_2DL_557987E70 Traes_2DL_559BABFD8 Traes_2DL_55CA34235 Traes_2DL_56ED5AE04 Traes_2DL_5721F3D6F Traes_2DL_5731F5444 Traes_2DL_574435B1F Traes_2DL_58085A5EA
Traes_2DL_5870C8C90 Traes_2DL_587BB20BF Traes_2DL_588A0ADC9 Traes_2DL_589E1A2F5 Traes_2DL_59C23B50A Traes_2DL_59D310517 Traes_2DL_5A1A24113 Traes_2DL_5B051BFD9 Traes_2DL_5B5389B32 Traes_2DL_5DA4DC8C3 Traes_2DL_5E5C17B07 Traes_2DL_5EC517B94 Traes_2DL_5F2DC4CF8 Traes_2DL_5F40C7E14 Traes_2DL_602829267 Traes_2DL_6047E6000 Traes_2DL_608736C38 Traes_2DL_60D449118 Traes_2DL_60E6F924A Traes_2DL_615C1AD51 Traes_2DL_61C443C56 Traes_2DL_6211E5495 Traes_2DL_621511F8D Traes_2DL_62DA30872 Traes_2DL_63B7ABC3E
Traes_2DL_63EFB2351 Traes_2DL_640A09678 Traes_2DL_6415B2691 Traes_2DL_641AE035B1 Traes_2DL_64362425C Traes_2DL_669D53EFD Traes_2DL_669FB4ED1 Traes_2DL_67F1183B2 Traes_2DL_6AC8620E1 Traes_2DL_6B1DF8641 Traes_2DL_6B5326677 Traes_2DL_6BD0572DF Traes_2DL_6BDDE0062 Traes_2DL_6C28958FA Traes_2DL_6C6BA8406 Traes_2DL_6CD064E13 Traes_2DL_6DC77BD74 Traes_2DL_6EAD0DD1C Traes_2DL_6F77FE808 Traes_2DL_6FC1CC85C Traes_2DL_6FCEC8D0D Traes_2DL_6FE8296F1 Traes_2DL_7052882A8 Traes_2DL_7097BB2F0 Traes_2DL_7099103A3
Traes_2DL_709C81859 Traes_2DL_70C0930EF Traes_2DL_7183519F8 Traes_2DL_718E4E5A7 Traes_2DL_7403A07F7 Traes_2DL_743834C07 Traes_2DL_7492178B0 Traes_2DL_74C92994F Traes_2DL_756D1F4ED Traes_2DL_768C1252D Traes_2DL_774C48080 Traes_2DL_77827AB18 Traes_2DL_77C8E7026 Traes_2DL_77F25CE27 Traes_2DL_7865F8015 Traes_2DL_78A2B24C9 Traes_2DL_7923A2796 Traes_2DL_797309CDD Traes_2DL_798199645 Traes_2DL_798325B41 Traes_2DL_798C8CCB3 Traes_2DL_79B9672C5 Traes_2DL_7A2B79BC6 Traes_2DL_7AC031AD8 Traes_2DL_7AE785AE1
Traes_2DL_7B858F797 Traes_2DL_7C22F4714 Traes_2DL_7C4B5032E Traes_2DL_7D1A97D86 Traes_2DL_7D58E9850 Traes_2DL_7DE8AC1FE Traes_2DL_7E87992CF Traes_2DL_7E9061D5D Traes_2DL_7FF62517F Traes_2DL_8041F261B Traes_2DL_807CEEB81 Traes_2DL_80A108A93 Traes_2DL_80DD45E69 Traes_2DL_80F0082D6 Traes_2DL_819580541 Traes_2DL_81DE66333 Traes_2DL_8272254E5 Traes_2DL_828315764 Traes_2DL_84143EBB3 Traes_2DL_851828C09 Traes_2DL_85DC63F5F1 Traes_2DL_868347615 Traes_2DL_873EA2131 Traes_2DL_8759F5993 Traes_2DL_87621A16B
Traes_2DL_88306F954 Traes_2DL_89552AB7D Traes_2DL_89A765CB9 Traes_2DL_89AC9E335 Traes_2DL_89BA9A472 Traes_2DL_8A7142982 Traes_2DL_8B4D0711E Traes_2DL_8B74A2807 Traes_2DL_8B87AB74D Traes_2DL_8BE259F4B Traes_2DL_8CEB98016 Traes_2DL_8D1ED2A38 Traes_2DL_8D50E1FCD Traes_2DL_8D9F6D077 Traes_2DL_8DC335117 Traes_2DL_8E4466C8E Traes_2DL_8F04980F0 Traes_2DL_8F186E758 Traes_2DL_8F3A7977E Traes_2DL_8F5283229 Traes_2DL_8FD45C252 Traes_2DL_903A29CBA Traes_2DL_90610D510 Traes_2DL_90BB5A113 Traes_2DL_912C2537C
Traes_2DL_91E1DF985 Traes_2DL_92CEF24E0 Traes_2DL_944CEC821 Traes_2DL_94B117B16 Traes_2DL_94F3DAAE6 Traes_2DL_956D30E9F Traes_2DL_95721ADDA Traes_2DL_9572A5433 Traes_2DL_958533E92 Traes_2DL_9594D193C Traes_2DL_95B2A3A5E Traes_2DL_96CDCFCC2 Traes_2DL_972B38711 Traes_2DL_9741F75DC Traes_2DL_9755E1D02 Traes_2DL_9919D3AE3 Traes_2DL_997FE1AE4 Traes_2DL_9A21D7731 Traes_2DL_9A224C8D3 Traes_2DL_9A5596BB0 Traes_2DL_9A5C3A2A2 Traes_2DL_9AB21C68A Traes_2DL_9CE71F80F Traes_2DL_9CF61DF21 Traes_2DL_9D04E28C3
Traes_2DL_9D8F38A1A Traes_2DL_9E8BCE783 Traes_2DL_9ECB8E709 Traes_2DL_9F234DB4D Traes_2DL_9F6EE46B3 Traes_2DL_9F77931CE Traes_2DL_9F9A0D041 Traes_2DL_A0DB4F61B Traes_2DL_A13890AF4 Traes_2DL_A2058389C Traes_2DL_A2092E8B2 Traes_2DL_A43EE8523 Traes_2DL_A461BBD8D Traes_2DL_A4654ED2E Traes_2DL_A468AE260 Traes_2DL_A58EFFDFD Traes_2DL_A62479B46 Traes_2DL_A63A5FB55 Traes_2DL_A665C45F0 Traes_2DL_A7A0559B51 Traes_2DL_A84C58DC2 Traes_2DL_A876E723B Traes_2DL_A896F63CE Traes_2DL_A93B1B8C9 Traes_2DL_AAA095E67
Traes_2DL_AABBD68CA Traes_2DL_AADC2EA0F Traes_2DL_AB596F992 Traes_2DL_AD44E9BC2 Traes_2DL_AD9E9E905 Traes_2DL_ADFB1BA88 Traes_2DL_AE9EA2DBA Traes_2DL_AF092AF67 Traes_2DL_B05695CA6 Traes_2DL_B2963E457 Traes_2DL_B29FAED37 Traes_2DL_B33776B6F Traes_2DL_B47CBEF25 Traes_2DL_B574C3BD1 Traes_2DL_B58F04C8A Traes_2DL_B5B62EE11 Traes_2DL_B5CA07600 Traes_2DL_B5D7431DE Traes_2DL_B6FF3EF10 Traes_2DL_B73CAF327 Traes_2DL_B73CAF3271 Traes_2DL_B7ABC1CB9 Traes_2DL_B8483F711 Traes_2DL_B9444E406 Traes_2DL_B974A912B
Traes_2DL_BAC674E70 Traes_2DL_BB050F30C Traes_2DL_BC345C50B Traes_2DL_BC3CAFD41 Traes_2DL_BC6B0DE2B Traes_2DL_BC765BC5F Traes_2DL_BD2240F9D Traes_2DL_BDA92AA98 Traes_2DL_BDCEF4AC9 Traes_2DL_BE619657B Traes_2DL_BE6923314 Traes_2DL_BE754F0C1 Traes_2DL_BEF1D5C65 Traes_2DL_BF08D4560 Traes_2DL_BF348914A Traes_2DL_BFFB90507 Traes_2DL_C0BAE586D Traes_2DL_C18BDC009 Traes_2DL_C33F74341 Traes_2DL_C3FC5156E Traes_2DL_C46B73FA3 Traes_2DL_C57674309 Traes_2DL_C5A0BDC60 Traes_2DL_C5DF222F8 Traes_2DL_C600575A1
Traes_2DL_C6C4CFB34 Traes_2DL_C7DC0EAAD Traes_2DL_C88D1A741 Traes_2DL_C8B8D437A Traes_2DL_C8C414EF8 Traes_2DL_C8E954F6F Traes_2DL_C9DF08FCC Traes_2DL_CA59E351A Traes_2DL_CA5ADD2F7 Traes_2DL_CA5ADD2F71 Traes_2DL_CA8195FDD Traes_2DL_CB0208DE0 Traes_2DL_CCAE7B431 Traes_2DL_CCD1F87A5 Traes_2DL_CCEF026AE Traes_2DL_CD2908045 Traes_2DL_CD93F21C8 Traes_2DL_CD93F21C81 Traes_2DL_CDF98F11F Traes_2DL_CE4E3E789 Traes_2DL_CFE422FE3 Traes_2DL_CFF382BCC Traes_2DL_D030EBC4F Traes_2DL_D0B92E21B Traes_2DL_D13018A01
Traes_2DL_D18909E20 Traes_2DL_D1CC04213 Traes_2DL_D1DF5374B Traes_2DL_D2D68FAFC Traes_2DL_D452B6068 Traes_2DL_D5377D922 Traes_2DL_D5A9FAA5F Traes_2DL_D6FE35F38 Traes_2DL_D71EBCB9D Traes_2DL_D7B13B5E7 Traes_2DL_D7E590D91 Traes_2DL_D7F247191 Traes_2DL_D9F8D05A0 Traes_2DL_DA1A74C0D Traes_2DL_DAEE46171 Traes_2DL_DBF946197 Traes_2DL_DC98B8D69 Traes_2DL_DCC450559 Traes_2DL_DDC687E7F Traes_2DL_DE3909A32 Traes_2DL_DEC20E38B Traes_2DL_DF44499A6 Traes_2DL_DF44499A61 Traes_2DL_DF44499A62 Traes_2DL_DF4808027
Traes_2DL_DF7CC3B90 Traes_2DL_DFBF605BC Traes_2DL_E06FF1716 Traes_2DL_E148EE533 Traes_2DL_E16293BA8 Traes_2DL_E362B64A8 Traes_2DL_E3DED4A4D Traes_2DL_E67BEDAD3 Traes_2DL_E6CD5A5D0 Traes_2DL_E7D637378 Traes_2DL_E839F95FF Traes_2DL_E8FAE169A Traes_2DL_E91FB0C61 Traes_2DL_EA70E2EB5 Traes_2DL_EB64B7305 Traes_2DL_EB64B73051 Traes_2DL_EB7115604 Traes_2DL_EB92EC40B Traes_2DL_EDDB62AF2 Traes_2DL_EE130E7CF Traes_2DL_EE47AFA8C Traes_2DL_EE65A7498 Traes_2DL_EED10DA50 Traes_2DL_EEEBD04E9 Traes_2DL_EF295C978
Traes_2DL_EF336482A Traes_2DL_EF38FDDDE Traes_2DL_EF5D7C7E4 Traes_2DL_EF8313E39 Traes_2DL_EFA5484CE Traes_2DL_EFD23CEB3 Traes_2DL_EFEF40224 Traes_2DL_F0BFAEE0F Traes_2DL_F0DAB64D5 Traes_2DL_F0F35E066 Traes_2DL_F11A17F13 Traes_2DL_F11A33CED Traes_2DL_F1D418B10 Traes_2DL_F1D606ED6 Traes_2DL_F2BDA23BC Traes_2DL_F2D868473 Traes_2DL_F3ED320E1 Traes_2DL_F40A0A50F Traes_2DL_F48387F4E Traes_2DL_F56A1C37C Traes_2DL_F7368C132 Traes_2DL_F82F53782 Traes_2DL_F8610D3BF Traes_2DL_F86C019CC Traes_2DL_F876C4D0E
Traes_2DL_F8B3C9448 Traes_2DL_FA7A15F63 Traes_2DL_FAECD002D Traes_2DL_FAFC3FEB5 Traes_2DL_FB57DD62A Traes_2DL_FC4D5F8FF Traes_2DL_FC4D5F8FF1 Traes_2DL_FE06F1D39 Traes_2DL_FEE7B4960 Traes_2DS_00B47A948 Traes_2DS_01A6FDB161 Traes_2DS_01E8DFE4C Traes_2DS_020D67AB6 Traes_2DS_02F9CE709 Traes_2DS_06E47A2C8 Traes_2DS_07DC3B7C2 Traes_2DS_081521345 Traes_2DS_093D3F605 Traes_2DS_094068BB0 Traes_2DS_0A4ECBCC5 Traes_2DS_0BDFD6AEE Traes_2DS_0C9126D1A Traes_2DS_0D00D7A76 Traes_2DS_0DF3BAA5D Traes_2DS_0E682EAE8
Traes_2DS_0F2500A60 Traes_2DS_0FA33AD8B Traes_2DS_114088E71 Traes_2DS_114088E711 Traes_2DS_114C3E73E Traes_2DS_11548C08B Traes_2DS_119508A0E Traes_2DS_11AA87593 Traes_2DS_11CC4F987 Traes_2DS_1370BB1C61 Traes_2DS_13A4AFE3A Traes_2DS_148233785 Traes_2DS_14DC2B169 Traes_2DS_15F609E06 Traes_2DS_163887526 Traes_2DS_169409753 Traes_2DS_16C5A535D Traes_2DS_172AFF3F8 Traes_2DS_177AADB6B Traes_2DS_182B8C5C4 Traes_2DS_18ED9DC09 Traes_2DS_1B8934289 Traes_2DS_1CB2B9B9E Traes_2DS_1FBA5F748 Traes_2DS_20197E087
Traes_2DS_20F748657 Traes_2DS_2132DCCCC Traes_2DS_214680B85 Traes_2DS_22A335A25 Traes_2DS_22C1F133C Traes_2DS_24E902C9E Traes_2DS_250969F3A Traes_2DS_2697C9D0A Traes_2DS_273F50F9E Traes_2DS_28CBB61DC Traes_2DS_2AB5A68AF Traes_2DS_2B791849B Traes_2DS_2D338655D Traes_2DS_2D3543D19 Traes_2DS_2DFD21DA3 Traes_2DS_2F53392D8 Traes_2DS_2F6B53DD4 Traes_2DS_2FB8696E3 Traes_2DS_3041511D9 Traes_2DS_306726BB7 Traes_2DS_30A56657D Traes_2DS_30B26A2E7 Traes_2DS_310CE3417 Traes_2DS_31BABEFBA Traes_2DS_31D0B7129
Traes_2DS_31D12D07E Traes_2DS_344FD1DE8 Traes_2DS_359FECA10 Traes_2DS_361FA5A12 Traes_2DS_36F3DFA59 Traes_2DS_37E29523D Traes_2DS_383E47FC6 Traes_2DS_3A92B17F0 Traes_2DS_3AB99E493 Traes_2DS_3B60DCFE9 Traes_2DS_3BDD53E0F Traes_2DS_3C2330209 Traes_2DS_3C3A2A12A Traes_2DS_3C9BB1430 Traes_2DS_3D954C125 Traes_2DS_3E0F93360 Traes_2DS_3F07E0FC5 Traes_2DS_40260C234 Traes_2DS_41054BBD7 Traes_2DS_426ECF0F4 Traes_2DS_4299C702E Traes_2DS_43C7643F7 Traes_2DS_43CBE4F79 Traes_2DS_45F8CE226 Traes_2DS_46379020A
Traes_2DS_46C9F8F5F Traes_2DS_46EA07BE3 Traes_2DS_4779586F7 Traes_2DS_47A2B4BD4 Traes_2DS_47C677592 Traes_2DS_47D6DDA19 Traes_2DS_4925395EC Traes_2DS_493240182 Traes_2DS_49766D3F1 Traes_2DS_4A73C04FF Traes_2DS_4A8240E31 Traes_2DS_4BC22379D Traes_2DS_4CD4C5AAD Traes_2DS_4D52E4D7D Traes_2DS_4DA9DEE82 Traes_2DS_4F8518475 Traes_2DS_4FB5FA528 Traes_2DS_4FD37331F Traes_2DS_5274959DA Traes_2DS_5320E59A6 Traes_2DS_5387332B8 Traes_2DS_544CCBC35 Traes_2DS_565A57A46 Traes_2DS_56A6B5A6E Traes_2DS_56E6F7ABF
Traes_2DS_5769264B2 Traes_2DS_57818F05A Traes_2DS_57FEA8C69 Traes_2DS_590FE1710 Traes_2DS_5A3F1D448 Traes_2DS_5AAE4D28E Traes_2DS_5B00410CD Traes_2DS_5B39059A2 Traes_2DS_5DBB8CF73 Traes_2DS_5DD589A3D Traes_2DS_5DF921ABB Traes_2DS_5E68C0CD6 Traes_2DS_5E68FE040 Traes_2DS_5EDBC598A Traes_2DS_62F241B7E Traes_2DS_63049CCBF Traes_2DS_632399075 Traes_2DS_64EC7E533 Traes_2DS_6634EACA7 Traes_2DS_6638D8E9A Traes_2DS_66A3A96F0 Traes_2DS_66E278E50 Traes_2DS_6707A5763 Traes_2DS_68322846A Traes_2DS_688A8FD96
Traes_2DS_68B68A00D Traes_2DS_68EE75617 Traes_2DS_6973E2FF5 Traes_2DS_6C633F436 Traes_2DS_6C7B7F808 Traes_2DS_6CD8340F8 Traes_2DS_6E7C40B7B Traes_2DS_700F4A8D1 Traes_2DS_708D33A0C Traes_2DS_717E74DC3 Traes_2DS_72489BFE3 Traes_2DS_7290B1488 Traes_2DS_73090DA85 Traes_2DS_74336A9D2 Traes_2DS_752225DE1 Traes_2DS_76E14B187 Traes_2DS_7704B7B03 Traes_2DS_788D18DFD Traes_2DS_7917F0E44 Traes_2DS_79345D741 Traes_2DS_796480AB4 Traes_2DS_7976670BE Traes_2DS_79BAC8C75 Traes_2DS_7B3742DAC1 Traes_2DS_7C540F6B2
Traes_2DS_7CAA07C39 Traes_2DS_7CF3C36BA Traes_2DS_7EDB434AD Traes_2DS_7EED3DA96 Traes_2DS_7F043C04B Traes_2DS_814CDC3ED Traes_2DS_817FB30A1 Traes_2DS_819A60F1E Traes_2DS_81BDC3C01 Traes_2DS_820352BAD Traes_2DS_82A20BC4A Traes_2DS_8385DDCDC Traes_2DS_84B4D58B2 Traes_2DS_863452C0F Traes_2DS_866B946B5 Traes_2DS_868B663B3 Traes_2DS_86C131DEE Traes_2DS_86F47AEE8 Traes_2DS_870481775 Traes_2DS_87ABEEA3D Traes_2DS_88D21F26A Traes_2DS_89194EC7E1 Traes_2DS_89505C191 Traes_2DS_8979AA079 Traes_2DS_8996E680C
Traes_2DS_8AD420ED4 Traes_2DS_8C3F6A558 Traes_2DS_8C5E250FE Traes_2DS_8DB7678BC Traes_2DS_8DCB85D1D Traes_2DS_8DCB85D1D1 Traes_2DS_8EF644D00 Traes_2DS_91477C666 Traes_2DS_914822564 Traes_2DS_92C72B121 Traes_2DS_92CD17C1F Traes_2DS_93C2FBC94 Traes_2DS_93EAEC654 Traes_2DS_942F31845 Traes_2DS_9520F146E Traes_2DS_954CBB92C Traes_2DS_96B438D92 Traes_2DS_97BDB0BA7 Traes_2DS_97E3E7CFC Traes_2DS_97EC0E281 Traes_2DS_985CFD29C Traes_2DS_988925F1A Traes_2DS_98D6694AB Traes_2DS_995B0FEBB Traes_2DS_99B8F339A
Traes_2DS_9AE6632C2 Traes_2DS_9AE98AA57 Traes_2DS_9D2865871 Traes_2DS_9E12D5305 Traes_2DS_9E235A057 Traes_2DS_9ED6BAC41 Traes_2DS_9EF03F8EE Traes_2DS_9F61CDC49 Traes_2DS_9F6EA1670 Traes_2DS_9F9643C0F Traes_2DS_A392958FC Traes_2DS_A3DACD282 Traes_2DS_A5284C72E Traes_2DS_A67DAF459 Traes_2DS_A6A088AFC Traes_2DS_A70A40F38 Traes_2DS_A7B538273 Traes_2DS_A8043C04C Traes_2DS_A891DCEA0 Traes_2DS_A94522E7C Traes_2DS_A9BB95167 Traes_2DS_AADE97C6D Traes_2DS_ABB236817 Traes_2DS_AC74FD61A Traes_2DS_AD8820C42
Traes_2DS_AE518BCD2 Traes_2DS_AF32C840A Traes_2DS_AF48B8A67 Traes_2DS_B05DDA181 Traes_2DS_B16D2DED9 Traes_2DS_B1CD8F65A Traes_2DS_B2EF44085 Traes_2DS_B38EE27C6 Traes_2DS_B3E4650B0 Traes_2DS_B42ACD09C Traes_2DS_B44EFB0B5 Traes_2DS_B5CD552B6 Traes_2DS_B66BC0E49 Traes_2DS_B6872CB84 Traes_2DS_B81752301 Traes_2DS_B82D8645A Traes_2DS_B88E0139E Traes_2DS_B91C60501 Traes_2DS_B91C605011 Traes_2DS_B9598F544 Traes_2DS_B9F905393 Traes_2DS_BA45672D6 Traes_2DS_BA59D98A9 Traes_2DS_BBDBF0FC1 Traes_2DS_BC24D9939
Traes_2DS_BCC054582 Traes_2DS_BD1D507B5 Traes_2DS_C0C75D1D7 Traes_2DS_C3EF31AB4 Traes_2DS_C4237A91B Traes_2DS_C43369F21 Traes_2DS_C52C4BA0D Traes_2DS_C67148428 Traes_2DS_C9D36F24A Traes_2DS_CA2EF8F2A Traes_2DS_CA7E51998 Traes_2DS_CC7470B23 Traes_2DS_CE15FE6DC Traes_2DS_CEAF01909 Traes_2DS_D13570D0D Traes_2DS_D3601814B Traes_2DS_D4A65F707 Traes_2DS_D59FBC885 Traes_2DS_D5E561234 Traes_2DS_D5FB3B96F Traes_2DS_D7799B2CD Traes_2DS_D7B693481 Traes_2DS_D8ACD8F64 Traes_2DS_DA96FB1F9 Traes_2DS_DAE3C8A5B
Traes_2DS_DAF95E65D Traes_2DS_DB3C1F01A Traes_2DS_DB8B7577B Traes_2DS_DC0D32674 Traes_2DS_DCFDFA58B Traes_2DS_DD4078AC6 Traes_2DS_DDD657D66 Traes_2DS_DDE572DEC Traes_2DS_DE9475523 Traes_2DS_DF3D82D2B Traes_2DS_DF725BE03 Traes_2DS_E036793DB Traes_2DS_E048D56BB Traes_2DS_E10233A82 Traes_2DS_E2C86DD0E Traes_2DS_E3F28F0A9 Traes_2DS_E54A01B1B Traes_2DS_E72225729 Traes_2DS_E787AA7EF Traes_2DS_EA6FD3E36 Traes_2DS_EDC051BE3 Traes_2DS_EE20139F8 Traes_2DS_EFEB01929 Traes_2DS_F1014B0AA Traes_2DS_F150D7E2C
Traes_2DS_F1B8A8DFF Traes_2DS_F1CF872A0 Traes_2DS_F37207649 Traes_2DS_F467ADBE7 Traes_2DS_F661EA0C4 Traes_2DS_F6903F7DE Traes_2DS_F6D6A3F7A Traes_2DS_F7359F7FF Traes_2DS_F7838BDB7 Traes_2DS_F7D244C5A Traes_2DS_F8F056420 Traes_2DS_F947457A4 Traes_2DS_F977C81A2 Traes_2DS_FA1BE991D Traes_2DS_FA1BEED66 Traes_2DS_FA2BDB1FD Traes_2DS_FAF0D3449 Traes_2DS_FDC2C31F5 Traes_2DS_FDFBDA585 Traes_2DS_FE62DB7F5 Traes_2DS_FF6CC8441 Traes_3AL_018D4C27C Traes_3AL_01A38F2DA Traes_3AL_03CD20415 Traes_3AL_03EB2E1F0
Traes_3AL_04753421E Traes_3AL_078057859 Traes_3AL_07E5A5D88 Traes_3AL_07F1A5484 Traes_3AL_09042FCEC Traes_3AL_093D14971 Traes_3AL_09AD6C32D Traes_3AL_09BE40053 Traes_3AL_09E476C2D Traes_3AL_0A1239316 Traes_3AL_0A528281C Traes_3AL_0BE4C7CED Traes_3AL_0D611A4EF Traes_3AL_0E45676B4 Traes_3AL_0F225F517 Traes_3AL_0FFDB21D6 Traes_3AL_108550E28 Traes_3AL_120272E73 Traes_3AL_12D60DA8A Traes_3AL_1323B5BEF Traes_3AL_140B829CB Traes_3AL_148233785 Traes_3AL_162C62B4F Traes_3AL_175EC1BAA Traes_3AL_19A059FF8
Traes_3AL_1B5591BEC Traes_3AL_1B73D2C12 Traes_3AL_1BAAE37B3 Traes_3AL_1BD3624BD Traes_3AL_1C47C0484 Traes_3AL_1C4CDD25C Traes_3AL_1DE918F8E Traes_3AL_1DF1A2927 Traes_3AL_1E22507C0 Traes_3AL_1EE4D8109 Traes_3AL_21950B603 Traes_3AL_224FB10D3 Traes_3AL_2280BD4FA Traes_3AL_23076E509 Traes_3AL_238C46A6F Traes_3AL_25888A125 Traes_3AL_2600CE5A9 Traes_3AL_262C70465 Traes_3AL_2731CDB65 Traes_3AL_290AB6DBA Traes_3AL_297FC1F29 Traes_3AL_2CE67E53F Traes_3AL_2D2506693 Traes_3AL_2D9F168D7 Traes_3AL_2F5BEA4EC
Traes_3AL_310981E66 Traes_3AL_3176F1920 Traes_3AL_3356EA73C Traes_3AL_33D85A214 Traes_3AL_34FFDFD66 Traes_3AL_3619D5B88 Traes_3AL_376325FE1 Traes_3AL_37AF16DCA Traes_3AL_380197ED9 Traes_3AL_38C17601A Traes_3AL_38FF42AD5 Traes_3AL_38FF42AD51 Traes_3AL_3A92B17F0 Traes_3AL_3AA7AE317 Traes_3AL_3C948261B Traes_3AL_3D19027C2 Traes_3AL_3D57C3D4A Traes_3AL_3DBFE1212 Traes_3AL_3F63D835B Traes_3AL_3FD608E1A Traes_3AL_40260C234 Traes_3AL_407503F2A Traes_3AL_410279DC6 Traes_3AL_41F491D19 Traes_3AL_42ABBCE9D
Traes_3AL_43C7643F7 Traes_3AL_45DF41500 Traes_3AL_463C678A1 Traes_3AL_463EC3BEB Traes_3AL_46CCF61AA Traes_3AL_47B0BB794 Traes_3AL_48364E4D8 Traes_3AL_493DF7C97 Traes_3AL_497E900A6 Traes_3AL_49E90CE0B Traes_3AL_4ACBEDEF9 Traes_3AL_4B1A25AC7 Traes_3AL_4CF2CB391 Traes_3AL_4DB83ED86 Traes_3AL_4DE2C1292 Traes_3AL_4EF33A2B8 Traes_3AL_4F4132490 Traes_3AL_51A4FD8BE Traes_3AL_52942689B Traes_3AL_5320E59A6 Traes_3AL_54527F9F5 Traes_3AL_54DA6EA17 Traes_3AL_55170A66E Traes_3AL_556B29440 Traes_3AL_573C47310
Traes_3AL_58C2F0DF5 Traes_3AL_593117EE0 Traes_3AL_5951FC2BD Traes_3AL_59E6E60EC Traes_3AL_5C68995FF Traes_3AL_5D183E207 Traes_3AL_60ACCC6B3 Traes_3AL_60B2CFF36 Traes_3AL_61E79425F Traes_3AL_6242AEA71 Traes_3AL_62650CE96 Traes_3AL_6420E8378 Traes_3AL_6518E15DB Traes_3AL_669FE0293 Traes_3AL_66E3B2DBE Traes_3AL_678494C3B Traes_3AL_678BC9BF8 Traes_3AL_67D01B230 Traes_3AL_67D92FE8F Traes_3AL_67DE4164D Traes_3AL_693D137CA1 Traes_3AL_6ACA8B4C9 Traes_3AL_6B9D38F0F Traes_3AL_6C1572EFB Traes_3AL_6E3452A2F
Traes_3AL_6F8E6B9B6 Traes_3AL_700D19491 Traes_3AL_7165463B5 Traes_3AL_73E3FA372 Traes_3AL_74335C8E1 Traes_3AL_75B505500 Traes_3AL_762B834F8 Traes_3AL_77C8E7026 Traes_3AL_7AF538601 Traes_3AL_7B579CC12 Traes_3AL_7BD02D57A Traes_3AL_7E159B3E4 Traes_3AL_7E93B4295 Traes_3AL_7ECC5258D Traes_3AL_7ED64D0AF Traes_3AL_8149FBF37 Traes_3AL_819AE2405 Traes_3AL_81C985682 Traes_3AL_81D411955 Traes_3AL_82306B917 Traes_3AL_82D3F1A30 Traes_3AL_832FDE0B1 Traes_3AL_83B2351EA Traes_3AL_8441D575B Traes_3AL_84549CB3E
Traes_3AL_8456B7FB8 Traes_3AL_84A266B0D Traes_3AL_84C83C3CC Traes_3AL_861C1D473 Traes_3AL_8714A129B Traes_3AL_88BDA26A5 Traes_3AL_89066EF1F Traes_3AL_8A8A03FF6 Traes_3AL_8BD2EAD06 Traes_3AL_8C940812D Traes_3AL_8CEE1FA9E Traes_3AL_8D5C41118 Traes_3AL_8D73286B4 Traes_3AL_8DB7678BC Traes_3AL_8EF6D8BB1 Traes_3AL_8FD4F0E98 Traes_3AL_901C5D97B Traes_3AL_9026A429E Traes_3AL_91AE60F99 Traes_3AL_92D0EFD1D Traes_3AL_943665768 Traes_3AL_94E56D120 Traes_3AL_963CA947E Traes_3AL_9654E9178 Traes_3AL_979EB97DD
Traes_3AL_97EF38706 Traes_3AL_97F6DE04F Traes_3AL_983CC0755 Traes_3AL_989AE5FD3 Traes_3AL_9A9B26465 Traes_3AL_9BB1C1A3B Traes_3AL_9D6C25FCD Traes_3AL_9F4685A4E Traes_3AL_9FC82F434 Traes_3AL_A1D47A71B Traes_3AL_A34FC8366 Traes_3AL_A392958FC Traes_3AL_A473E9B79 Traes_3AL_A4BA70CCB Traes_3AL_A4DE5248D Traes_3AL_A526CA5C2 Traes_3AL_A5ED732C1 Traes_3AL_A5EE04388 Traes_3AL_A89CAAAA8 Traes_3AL_A8ACF02B1 Traes_3AL_A8AF980F3 Traes_3AL_A930A62B8 Traes_3AL_A966AD43D Traes_3AL_AB2BAE660 Traes_3AL_AB3D37986
Traes_3AL_AB54706CA Traes_3AL_AB7372032 Traes_3AL_AC0130BFA Traes_3AL_AD06F4467 Traes_3AL_AD1AE3C44 Traes_3AL_ADEEAF36F Traes_3AL_AFC2204F9 Traes_3AL_B06829BE5 Traes_3AL_B0D4B56FE Traes_3AL_B17372EF7 Traes_3AL_B27A64367 Traes_3AL_B50174E87 Traes_3AL_B56213AAB Traes_3AL_B60DF6621 Traes_3AL_B6192AB1E Traes_3AL_B66BBC78C Traes_3AL_B9A32D1E8 Traes_3AL_B9F514530 Traes_3AL_BA23F5C80 Traes_3AL_BA23F5C801 Traes_3AL_BE11882DF Traes_3AL_BF8266724 Traes_3AL_C0D1C4403 Traes_3AL_C156AB041 Traes_3AL_C4BCD6E5D
Traes_3AL_C5C96696A Traes_3AL_C624D8F53 Traes_3AL_C6BEE9E9F Traes_3AL_C70A845C7 Traes_3AL_C71E8B749 Traes_3AL_CB2D26022 Traes_3AL_CBC65A1FA Traes_3AL_CCA8ADD16 Traes_3AL_CE11C7CAD Traes_3AL_CE9210388 Traes_3AL_CF481F6AC Traes_3AL_D098A5241 Traes_3AL_D19BE3FD1 Traes_3AL_D1CE0F97E Traes_3AL_D26C8906B Traes_3AL_D3553C8B6 Traes_3AL_D4B990E17 Traes_3AL_D50C1D6C6 Traes_3AL_D588B9F4E Traes_3AL_D6C22440B Traes_3AL_D6ED281BC Traes_3AL_D8810C80D Traes_3AL_D883404F4 Traes_3AL_D89D18995 Traes_3AL_D91A03B1C
Traes_3AL_D94A9E39F Traes_3AL_DABB2BA2D Traes_3AL_DABE7199F Traes_3AL_DAE1A2E0F Traes_3AL_DB3D80C9B Traes_3AL_DBE6E17DB Traes_3AL_DC4AE8C53 Traes_3AL_DCDC0A33C Traes_3AL_DE3E266B7 Traes_3AL_DEC78F4A3 Traes_3AL_DED1F175D Traes_3AL_DF3A2FC93 Traes_3AL_DF3D82D2B Traes_3AL_DF3D82D2B1 Traes_3AL_E085D193F Traes_3AL_E268D61E4 Traes_3AL_E402EF78D Traes_3AL_E4B286DAD Traes_3AL_E5BB092DA Traes_3AL_E6657A9CE Traes_3AL_E7376DD8B Traes_3AL_E77F7C3EE Traes_3AL_E7DD1DD1D Traes_3AL_E8A5CAA94 Traes_3AL_E8C6D2761
Traes_3AL_E9A97403A Traes_3AL_EA1728900 Traes_3AL_EA39B2678 Traes_3AL_EA617BEC7 Traes_3AL_EA7406452 Traes_3AL_EB6EB538B Traes_3AL_EC7F5E694 Traes_3AL_ED5913DFB Traes_3AL_EE8568EBF Traes_3AL_EEB8BBB6B Traes_3AL_EFC1F089B Traes_3AL_F03FB85C1 Traes_3AL_F1F3E575D Traes_3AL_F21CA90C2 Traes_3AL_F313AABA6 Traes_3AL_F677D88DF Traes_3AL_F9CB475F5 Traes_3AL_FA6F160DF Traes_3AL_FAC642E2B Traes_3AL_FAF0D3449 Traes_3AL_FB7B7D399 Traes_3AL_FC5D07ABB Traes_3AL_FF2DD77F8 Traes_3AL_FFB927CB8 Traes_3AL_FFFAD9481
Traes_3AS_007024113 Traes_3AS_01D38FBA8 Traes_3AS_02515B5F9 Traes_3AS_0296BFC0A Traes_3AS_0381E1B36 Traes_3AS_060D7B4F6 Traes_3AS_06855B9B5 Traes_3AS_0821777A5 Traes_3AS_08CC04BA3 Traes_3AS_09A99E98A Traes_3AS_0B260E208 Traes_3AS_0C2C53C45 Traes_3AS_0C811ABEB Traes_3AS_0CD56F04D Traes_3AS_0CD56F04D1 Traes_3AS_0D78930B4 Traes_3AS_0E7CB4B4A Traes_3AS_0F4A578A3 Traes_3AS_0FAABE2CA Traes_3AS_109366C4A Traes_3AS_11871046C Traes_3AS_126A04315 Traes_3AS_148233785 Traes_3AS_16C7E333C Traes_3AS_18F8C4258
Traes_3AS_19984103A Traes_3AS_1B9CD4863 Traes_3AS_1C08C0DD1 Traes_3AS_1C119F13E Traes_3AS_1D618944D Traes_3AS_1D6320265 Traes_3AS_2091C5215 Traes_3AS_212BB31F9 Traes_3AS_21DDCCFCD Traes_3AS_22DCCA460 Traes_3AS_23116C584 Traes_3AS_2388C9B01 Traes_3AS_256A57167 Traes_3AS_2572C1790 Traes_3AS_262C70465 Traes_3AS_26C0BDFE4 Traes_3AS_2BB8731EB Traes_3AS_2D5732E7E Traes_3AS_30D175BEB Traes_3AS_31EFA6CA0 Traes_3AS_33850ED6D Traes_3AS_33A378E60 Traes_3AS_3426B36CD Traes_3AS_351FF9F61 Traes_3AS_373FCB7E9
Traes_3AS_3829A38D8 Traes_3AS_386C22B1E Traes_3AS_3CE20F1F3 Traes_3AS_3DB71984D Traes_3AS_3DE42111B Traes_3AS_3EEB9370D Traes_3AS_4012B35C8 Traes_3AS_40260C234 Traes_3AS_40570C7F9 Traes_3AS_436632233 Traes_3AS_43C7643F7 Traes_3AS_43D5892CB Traes_3AS_43DB6E983 Traes_3AS_45C7AACB0 Traes_3AS_45D8C6A2A Traes_3AS_464001B0A Traes_3AS_46E4819DB Traes_3AS_48A21EBCE Traes_3AS_48F6B68F2 Traes_3AS_49EDCD5BE Traes_3AS_4B59DDA96 Traes_3AS_4C4673A12 Traes_3AS_4CD01F6D1 Traes_3AS_4E21250EA Traes_3AS_4FC310C78
Traes_3AS_50E1D2D63 Traes_3AS_5320E59A6 Traes_3AS_538630B00 Traes_3AS_541E182FC Traes_3AS_54A64D009 Traes_3AS_5529063F9 Traes_3AS_5742483E1 Traes_3AS_5B55FE613 Traes_3AS_5B7E5A95F Traes_3AS_5D68A2214 Traes_3AS_5DE4D03F0 Traes_3AS_5E49D47AF Traes_3AS_626EF9360 Traes_3AS_656018D6F Traes_3AS_66E201F3D Traes_3AS_6777599BB Traes_3AS_68FEC0F20 Traes_3AS_6AE044B67 Traes_3AS_6D3986435 Traes_3AS_6E1242A87 Traes_3AS_6FC3702D8 Traes_3AS_6FC841A37 Traes_3AS_7032B2E0B Traes_3AS_715EF0B4C Traes_3AS_719D37CCA
Traes_3AS_72C56C5A2 Traes_3AS_748F319C8 Traes_3AS_751018A7B Traes_3AS_76A815719 Traes_3AS_76B13B518 Traes_3AS_76DE756BE Traes_3AS_794DAF12D Traes_3AS_7B023A4D6 Traes_3AS_7B2C3B134 Traes_3AS_7CD4832F2 Traes_3AS_7D4A02371 Traes_3AS_7D9D9AC60 Traes_3AS_817689B7F Traes_3AS_8441D575B Traes_3AS_84A1C895E Traes_3AS_860783913 Traes_3AS_887BF5509 Traes_3AS_8ACFB4CCE Traes_3AS_8D6430054 Traes_3AS_8DB7678BC Traes_3AS_8F70D84D1 Traes_3AS_8FD53F26F Traes_3AS_905936FB6 Traes_3AS_9235C71F7 Traes_3AS_924A341AA
Traes_3AS_928B35848 Traes_3AS_9474A8C67 Traes_3AS_948CFBFDA Traes_3AS_94E185821 Traes_3AS_94E56D120 Traes_3AS_94E69ABC6 Traes_3AS_950657F68 Traes_3AS_9594B1341 Traes_3AS_97F6DDED0 Traes_3AS_980B69ADB Traes_3AS_9892592E5 Traes_3AS_9BA36ED27 Traes_3AS_9DE2BC33D Traes_3AS_A06BE8350 Traes_3AS_A34F541B5 Traes_3AS_A392958FC Traes_3AS_A435C82F5 Traes_3AS_A7027CC25 Traes_3AS_A8ACF02B1 Traes_3AS_A8E7AAAA8 Traes_3AS_AA24D4461 Traes_3AS_AC193A17B Traes_3AS_ACC13CC21 Traes_3AS_AD30A81A8 Traes_3AS_B0827A392
Traes_3AS_B09E8B029 Traes_3AS_B13483898 Traes_3AS_B162D30DE Traes_3AS_B31608007 Traes_3AS_B3EDD2D37 Traes_3AS_B5B0AC0CB Traes_3AS_B66BC0E49 Traes_3AS_B84C224B4 Traes_3AS_B8A967EFD Traes_3AS_B8FF9781D Traes_3AS_BC0BD3F2B Traes_3AS_BC76A2E7E Traes_3AS_BCC969DFF Traes_3AS_BCF1DC642 Traes_3AS_BE15533CD Traes_3AS_BEDDDB1C4 Traes_3AS_C0CAE774A Traes_3AS_C12059719 Traes_3AS_C1830DBAE Traes_3AS_C25151458 Traes_3AS_C34605031 Traes_3AS_C385D8205 Traes_3AS_C515B1BA8 Traes_3AS_C577E2CB7 Traes_3AS_C6652998B
Traes_3AS_C7CAF1F8D Traes_3AS_C88AF244E Traes_3AS_CB2434231 Traes_3AS_CC04B5F261 Traes_3AS_CC6CD4CCD Traes_3AS_CD1BB221B Traes_3AS_CD5921792 Traes_3AS_D1941FB15 Traes_3AS_D1B055CE7 Traes_3AS_D1E1079AA Traes_3AS_D3265D72B Traes_3AS_D33613023 Traes_3AS_D687968CC Traes_3AS_DC568865D Traes_3AS_DFCB12564 Traes_3AS_E11030EB7 Traes_3AS_E462B8D6F Traes_3AS_E565C966D Traes_3AS_E58E108F1 Traes_3AS_E65A0B0EF Traes_3AS_E66A88CE3 Traes_3AS_EB71FBEF7 Traes_3AS_EBD1E9828 Traes_3AS_EBFC05FC6 Traes_3AS_EC3C60CE1
Traes_3AS_ED819A0A4 Traes_3AS_EEB8BBB6B Traes_3AS_F23FF3FFA Traes_3AS_F35A01B78 Traes_3AS_F4917FFB1 Traes_3AS_F4A6574D2 Traes_3AS_F4B9B9B53 Traes_3AS_F6786074F Traes_3AS_FA019EF3D Traes_3AS_FC845A18D Traes_3AS_FC845A18D1 Traes_3AS_FD018268B Traes_3AS_FF3A7F279 Traes_3AS_FF831326D Traes_3AS_FFD1E6999 Traes_3B_00BC1B4F6 Traes_3B_0A9BE4949 Traes_3B_0CB962B6E Traes_3B_0CE8DFF67 Traes_3B_0D8F79721 Traes_3B_0F80E6702 Traes_3B_106795328 Traes_3B_10713063A Traes_3B_1191E0824 Traes_3B_11C55D799
Traes_3B_12425CD41 Traes_3B_127BA1264 Traes_3B_12D4A73C9 Traes_3B_14CC6DD6D Traes_3B_159FAA97E Traes_3B_17FDD3A49 Traes_3B_187E0934C Traes_3B_19E47A9BE Traes_3B_1A36114411 Traes_3B_1B0C59B8A Traes_3B_1CD774560 Traes_3B_1DF60D14E Traes_3B_1E2E0E177 Traes_3B_1E3E792C3 Traes_3B_1ED8AFEC1 Traes_3B_1F0492FC0 Traes_3B_25BA89484 Traes_3B_28FB6183E1 Traes_3B_2B7B665A9 Traes_3B_2DDC6CC8D Traes_3B_2FE27D408 Traes_3B_3007A0B49 Traes_3B_3079409B6 Traes_3B_3142C10C9 Traes_3B_31B195152
Traes_3B_31B417ECF Traes_3B_31F5FBAF4 Traes_3B_37A6E38A6 Traes_3B_3B9D2B9F5 Traes_3B_3D9440ED8 Traes_3B_3F3013B1C Traes_3B_425484814 Traes_3B_4254848141 Traes_3B_43C7643F7 Traes_3B_4477AA6A4 Traes_3B_48BD5F0EE Traes_3B_49E1FE57E Traes_3B_49F543793 Traes_3B_4B4A602D9 Traes_3B_4C84A5D5C Traes_3B_4F11E8997 Traes_3B_51B846DCE Traes_3B_51C361084 Traes_3B_5320E59A62 Traes_3B_5320E59A63 Traes_3B_58E3B5130 Traes_3B_58F94954F Traes_3B_59F3A656E Traes_3B_5D2D7A5A6 Traes_3B_5DC4D39A6
Traes_3B_5DEF2D3F1 Traes_3B_5EE8348ED1 Traes_3B_60576867B Traes_3B_60A84CC91 Traes_3B_61FA856CA Traes_3B_62A713E5F Traes_3B_646F48B4F Traes_3B_64DB68256 Traes_3B_673A3A22E Traes_3B_6814689F5 Traes_3B_697F454B5 Traes_3B_6ACAF6BA4 Traes_3B_6C0E89B8D Traes_3B_6CD571A59 Traes_3B_6DFE37F47 Traes_3B_6F540DE65 Traes_3B_7065DC316 Traes_3B_71AC9568C Traes_3B_72A1208ED Traes_3B_7447D77DE Traes_3B_75325B91C Traes_3B_77C6EE076 Traes_3B_798C724AC Traes_3B_7A063CFC2 Traes_3B_7ABA04274
Traes_3B_7DB905F3C Traes_3B_7E0C70389 Traes_3B_7E4376871 Traes_3B_7EBDEC3C0 Traes_3B_7F4348FC3 Traes_3B_7F8E08668 Traes_3B_827590E28 Traes_3B_83C9BCCBF Traes_3B_8602F4480 Traes_3B_87C8FF368 Traes_3B_8A8D45367 Traes_3B_8CDB4C6EC Traes_3B_9026A429E Traes_3B_90B765701 Traes_3B_90F2B79E9 Traes_3B_911D2C136 Traes_3B_915FE8493 Traes_3B_92AB378AE Traes_3B_93504D484 Traes_3B_93664BC42 Traes_3B_93BD494E71 Traes_3B_95066D28B Traes_3B_96F7540DD Traes_3B_9769B2425 Traes_3B_987C3D183

Regulon: Traes_2BL_EBA73F94F targets
